# Lipid metabolism > glycerolipid biosynthesis > phosphatidylserine > base-exchange pathway > base-exchange-type phosphatidylserine synthase

Organism: Petunia axillaris
Source: MapMan bin assignment (PLAZA 5.0)

Genes assigned to this bin (2):
- Peaxi162Scf00205g01127
- Peaxi162Scf00897g00114

Identifier: 5.2.6.1.1
Parent bin: Lipid metabolism > glycerolipid biosynthesis > phosphatidylserine > base-exchange pathway
